Multi-process regulation > circadian clock system > core oscillator protein activity
Solanum tuberosum, MapMan bin assignment (Mercator4 v7, UniTato)

Identifier: 27.1.1
Parent bin: Multi-process regulation > circadian clock system
Child terms with annotated genes: 27 > 1 > 1 > 2 (1); Multi-process regulation > circadian clock system > core oscillator protein activity > core oscillator protein *(LHY/CCA1) (1)

27 > 1 > 1 > 2 (1):
Soltu.DM.03G024710

Multi-process regulation > circadian clock system > core oscillator protein activity > core oscillator protein *(LHY/CCA1) (1):
- Soltu.DM.10G000090
